AGORA2 Clostridium boliviensis ERR171272: Glutamate metabolism
Organism: Clostridium boliviensis ERR171272
5 reactions and 10 genes.

reaction | equation | compartment | EC | gene rule | PMID
glutamate racemase | D-Glutamate <-> L-glutamate | cytosol | 5.1.1.3 | ERR171272.contigs.RAST.CDS.3450 | -
Glutamine Synthetase | ATP + L-glutamate + Ammonium -> ADP + L-glutamine + proton + hydrogenphosphate | cytosol | 6.3.1.2 | ERR171272.contigs.RAST.CDS.659 or ERR171272.contigs.RAST.CDS.3133 | -
glutaminase | L-glutamine + Water -> L-glutamate + Ammonium | cytosol | 1.4.1.13, 1.4.7.1, 3.5.1.2, 3.5.1.38, 4.3.3.6, 6.3.4.2, 6.3.5.2, 6.3.5.4, 6.3.5.5 | ERR171272.contigs.RAST.CDS.4234 | -
glutamate dehydrogenase (NADP) | L-glutamate + Water + Nicotinamide adenine dinucleotide phosphate <-> 2-Oxoglutarate + proton + Nicotinamide adenine dinucleotide phosphate - reduced + Ammonium | cytosol | 1.4.1.4 | ERR171272.contigs.RAST.CDS.2044 | -
L-Glutamate:NADP+ oxidoreductase (transaminating) | 2 L-glutamate + Nicotinamide adenine dinucleotide phosphate <-> 2-Oxoglutarate + L-glutamine + proton + Nicotinamide adenine dinucleotide phosphate - reduced | cytosol | 1.4.1.13 | (ERR171272.contigs.RAST.CDS.3774 or ERR171272.contigs.RAST.CDS.707 or ERR171272.contigs.RAST.CDS.4250) and (ERR171272.contigs.RAST.CDS.4621 or ERR171272.contigs.RAST.CDS.4249) | -